Methionine Metabolism in Alkalibacillus haloalkaliphilus C5
Subsystem of EMBL GEMs Alkalibacillus haloalkaliphilus C5, a genome-scale metabolic model of Alkalibacillus haloalkaliphilus C5. It holds 17 reactions and 9 genes.
The model file names no subsystems; reactions are grouped by the subsystem or pathway that their identifiers have in BiGG, VMH, KEGG or MetaCyc, so a group may be only a fragment of its pathway.

reaction | equation | compartment | EC | gene rule | PMID
Homoserine O trans acetylase | Acetyl-CoA + L-Homoserine <-> CoA + O Acetyl L homoserine | cytosol | 2.3.1.31 | WP_017185184.1 or WP_017185185.1 | -
O acetylhomoserine  thiol  lyase | Hydrogen sulfide + O Acetyl L homoserine -> Acetate + H+ + L-Homocysteine | cytosol | 2.5.1.49 | WP_017185120.1 or WP_017185185.1 | -
Metb1 | L-Cysteine + O Acetyl L homoserine -> Acetate + L-Cystathionine + H+ | cytosol | 2.5.1.48 | WP_017185120.1 | -
Cystathionine g lyase | L-Cystathionine + H2O -> 2-Oxobutanoate + L-Cysteine + Ammonium | cytosol | 4.4.1.1 | WP_017185120.1 or WP_017187853.1 | -
O-succinylhomoserine lyase (L-cysteine) | L-Cysteine + O-Succinyl-L-homoserine -> L-Cystathionine + H+ + Succinate | cytosol | 2.5.1.48 | WP_017185120.1 or WP_017185185.1 or WP_017187853.1 | -
Cystathionine b-lyase | L-Cystathionine + H2O -> L-Homocysteine + Ammonium + Pyruvate | cytosol | 4.4.1.8 | WP_017185120.1 or WP_017187034.1 | -
Homoserine O-succinyltransferase | L-Homoserine + Succinyl-CoA -> CoA + O-Succinyl-L-homoserine | cytosol | 2.3.1.46 | - | -
O succinylhomoserine lyase  H2S | Hydrogen sulfide + O-Succinyl-L-homoserine -> L-Homocysteine + Succinate | cytosol | 2.5.1.-, 2.5.1.48 | WP_017185120.1 | -
O-succinylhomoserine lyase (H2S) | Hydrogen sulfide + O-Succinyl-L-homoserine -> H+ + L-Homocysteine + Succinate | cytosol | 2.5.1.48 | WP_017185120.1 or WP_017185185.1 or WP_017187853.1 | -
O succinylhomoserine lyase  elimination   reversible | H2O + O-Succinyl-L-homoserine -> 2-Oxobutanoate + H+ + Ammonium + Succinate | cytosol | 4.2.99.9 | WP_017185120.1 or WP_017187853.1 | -
Methionine adenosyltransferase | ATP + H2O + L-Methionine -> S-Adenosyl-L-methionine + Phosphate + Diphosphate | cytosol | 2.5.1.6 | WP_017186814.1 | -
Cytosine 5 methyltransferase | S-Adenosyl-L-methionine + Cytosine <-> S-Adenosyl-L-homocysteine + H+ + 5-Methylcytosine | cytosol | 2.1.1.37 | WP_017186395.1 | -
S-adenosylhomocysteine nucleosidase | S-Adenosyl-L-homocysteine + H2O -> Adenine + S-Ribosyl-L-homocysteine | cytosol | 3.2.2.9 | WP_017185302.1 | -
S-ribosylhomocysteine cleavage enzyme | S-Ribosyl-L-homocysteine -> 4,5-dihydroxy-2,3-pentanedione + L-Homocysteine | cytosol | 4.4.1.21 | WP_017185572.1 | -
4,5-dihydroxy-2,3-pentanedione cyclization (spontaneous) | 4,5-dihydroxy-2,3-pentanedione -> (2R,4S)-2-methyl-2,4-dihydroxydihydrofuran-3-one | cytosol | - | none (spontaneous) | -
(2R,4S)-2-methyl-2,3,3,4-tetrahydroxytetrahydrofuran synthesis (spontaneous) | H2O + (2R,4S)-2-methyl-2,4-dihydroxydihydrofuran-3-one -> (2R,4S)-2-methyl-2,3,3,4-tetrahydroxytetrahydrofuran | cytosol | - | none (spontaneous) | -
Methionine g lyase | H2O + L-Methionine -> 2-Oxobutanoate + Ammonium + Methanethiol | cytosol | 4.4.1.11 | - | -